Asparagine biosynthesis in Emergencia timonensis CE91-St48

Genome GCF_022845775.1 (Clostridia); 1 of 2 orthologous groups present.

- AsnA, Asparagine synthetase A (COG2502; EC 6.3.1.1): MWM00_RS08615 (WP_067542440.1, 336 aa)
  L-aspartate + NH4(+) + ATP = L-asparagine + AMP + diphosphate + H(+)
Not found in this genome: AsnB (COG0367)
